protein > degradation > ubiquitin > E3 > SCF > FBOX;protein > postranslational modification
Chlamydomonas reinhardtii, MapMan bin assignment (MapMan 3, JGI v5.5)

Parent bin: protein > degradation > ubiquitin > E3 > SCF > FBOX;protein

Genes assigned to this bin (1):
- CHLRE_01g050850v5 (uncharacterized protein)
